A KEGG organism pathway
Organism: Mesocricetus auratus (golden hamster) (Eukaryotes > Animals > Mammals > Rodents)
Genes are placed on KEGG's reference pathway by orthology. The organism may not use every step.

[Reactions]
  OPC8-CoA => trans-2-Enoyl-OPC8-CoA. OPC8-CoA + FAD <=> trans-2-Enoyl-OPC8-CoA + FADH2 (R07888, EC 1.3.3.6). Catalysed by acyl-CoA oxidase: Acox1 (101838571), Acox3 (101841437).
  3-Oxo-OPC8-CoA => OPC6-CoA. OPC6-CoA + Acetyl-CoA <=> CoA + 3-Oxo-OPC8-CoA (R07891, EC 2.3.1.16). Catalysed by acetyl-CoA acyltransferase 1: 101837461, 110343144.
  OPC6-CoA => trans-2-Enoyl-OPC6-CoA. OPC6-CoA + FAD <=> trans-2-Enoyl-OPC6-CoA + FADH2 (R07892, EC 1.3.3.6). Catalysed by acyl-CoA oxidase: Acox1, Acox3.
  3-Oxo-OPC6-CoA => OPC4-CoA. OPC4-CoA + Acetyl-CoA <=> CoA + 3-Oxo-OPC6-CoA (R07895, EC 2.3.1.16). Catalysed by acetyl-CoA acyltransferase 1: 101837461, 110343144.
  OPC4-CoA => trans-2-Enoyl-OPC4-CoA. OPC4-CoA + FAD <=> trans-2-Enoyl-OPC4-CoA + FADH2 (R07896, EC 1.3.3.6). Catalysed by acyl-CoA oxidase: Acox1, Acox3.
  3-Oxo-OPC4-CoA => (+)-7-Isojasmonic acid CoA. (+)-7-Isojasmonic acid CoA + Acetyl-CoA <=> CoA + 3-Oxo-OPC4-CoA (R07899, EC 2.3.1.16). Catalysed by acetyl-CoA acyltransferase 1: 101837461, 110343144.
  (9Z,12Z,15Z)-Octadecatrienoic acid => Stearidonic acid. (9Z,12Z,15Z)-Octadecatrienoic acid + Reduced acceptor + Oxygen <=> Stearidonic acid + Acceptor + 2 H2O (R07861, EC 1.14.19.-). Catalysed by acyl-CoA 6-desaturase (Delta-6 desaturase): Fads2 (101844598).
  Phosphatidylcholine => (9Z,12Z,15Z)-Octadecatrienoic acid. Phosphatidylcholine + H2O <=> 1-Acyl-sn-glycero-3-phosphocholine + (9Z,12Z,15Z)-Octadecatrienoic acid (R07859, EC 3.1.1.4). Catalysed by secretory phospholipase A2: Pla2g12b (101824423), Pla2g1b (101825423), 101825945, 101826201, Pla2g12a (101826301), 101826466, Pla2g2a (101828046), Pla2g3 (101831478), Pla2g2c (101831880), Pla2g2f (101832129), Pla2g5 (101832393), Pla2g2d (101832661), Pla2g2e (101832924), Pla2g10 (101833194), 121134044, 121143875; phospholipase B1, membrane-associated: Plb1 (101828188); cytosolic phospholipase A2: Pla2g4f (101823333), Pla2g4a (101823470), Pla2g4e (101823598), 101830126, Pla2g4d (101831898), Pla2g4b (101832415); calcium-independent phospholipase A2: Pla2g6 (101833819); HRAS-like suppressor 3: 101830643.
  Phosphatidylcholine => (9Z,12Z,15Z)-Octadecatrienoic acid. Phosphatidylcholine + H2O <=> 2-Acyl-sn-glycero-3-phosphocholine + (9Z,12Z,15Z)-Octadecatrienoic acid (R07860, EC 3.1.1.32). Catalysed by HRAS-like suppressor 3: 101830643.

The pathway described above: alpha-Linolenic acid metabolism - Mesocricetus auratus (golden hamster)
KEGG pathway maua00592
Class: Metabolism > Lipid metabolism
